UDP-alpha-D-glucuronate biosynthesis in Algoriphagus locisalis

Class: Nucleotide-sugar biosynthesis. Proteins placed by automatic annotation (unreviewed entries).

Sub-pathway: UDP-alpha-D-glucuronate from UDP-alpha-D-glucose
Step 1 of 1: UDP-glucose 6-dehydrogenase (EC 1.1.1.22). Genes: SAMN04489724_0578 (A0A1I6XMU8), SAMN04489724_0818 (A0A1I6Y3Q6)
  UDP-alpha-D-glucose + 2 NAD(+) + H2O = UDP-alpha-D-glucuronate + 2 NADH + 3 H(+) [RHEA:23596]
